L-histidine degradation into L-glutamate in Sphingobacterium nematocida

Class: Amino-acid degradation. Proteins placed by automatic annotation (unreviewed entries).

Sub-pathway: N-formimidoyl-L-glutamate from L-histidine
Step 1 of 3: histidine ammonia-lyase (EC 4.3.1.3). Genes: SAMN05660841_03095 (A0A1T5F9V9)
  L-histidine = trans-urocanate + NH4(+) [RHEA:21232]
Step 2 of 3: urocanate hydratase (EC 4.2.1.49). Genes: SAMN05660841_03093 (A0A1T5F9U1)
  4-imidazolone-5-propanoate = trans-urocanate + H2O [RHEA:13101]

Sub-pathway: L-glutamate from N-formimidoyl-L-glutamate (hydrolase route)
Step 1 of 1: formimidoylglutamase (EC 3.5.3.8). Genes: hutG (SAMN05660841_03092, A0A1T5F9M9)
  N-formimidoyl-L-glutamate + H2O = formamide + L-glutamate [RHEA:22492]
